One subsystem of EMBL GEMs Bacillus wakoensis JCM 9140, a genome-scale metabolic model of Bacillus wakoensis JCM 9140: 55 reactions and 3 genes.
The model file names no subsystems; reactions are grouped by the subsystem or pathway that their identifiers have in BiGG, VMH, KEGG or MetaCyc, so a group may be only a fragment of its pathway.

1. (R)-Propane-1,2-diol transport via diffusion (extracellular to periplasm)
   (R)-Propane-1,2-diol [extracellular space] <-> (R)-Propane-1,2-diol [periplasm]

2. LalaDgluMdap (tripeptide) transport via diffusion (extracellular to periplasm)
   L-alanine-D-glutamate-meso-2,6-diaminoheptanedioate [extracellular space] <-> L-alanine-D-glutamate-meso-2,6-diaminoheptanedioate [periplasm]

3. Acetate transport via diffusion (extracellular to periplasm)
   Acetate [extracellular space] <-> Acetate [periplasm]
   Genes: WP_034746321.1

4. Agmatine transport via diffusion (extracellular to periplasm)
   Agmatine [extracellular space] <-> Agmatine [periplasm]

5. Butyrate transport via diffusion (extracellular to periplasm)
   Butyrate (n-C4:0) [extracellular space] <-> Butyrate (n-C4:0) [periplasm]
   Genes: WP_034746321.1

6. Calcium (Ca+2) transport via diffusion (extracellular to periplasm), EC 3.6.3.8
   Calcium [extracellular space] <-> Calcium [periplasm]
   Genes: WP_034746321.1

7. Cadmium (Cd+2) transport via diffusion (extracellular to periplasm)
   Cadmium [extracellular space] <-> Cadmium [periplasm]
   Genes: WP_034746321.1

8. Chloride (Cl-1) transport via diffusion (extracellular to periplasm)
   Chloride [extracellular space] <-> Chloride [periplasm]
   Genes: WP_034746321.1

9. CO2 transport via diffusion (extracellular to periplasm)
   CO2 [extracellular space] <-> CO2 [periplasm]
   Genes: WP_034746321.1

10. Cobalt (Co+2) transport via diffusion (extracellular to periplasm)
   Co2+ [extracellular space] <-> Co2+ [periplasm]
   Genes: WP_034746321.1

11. Copper (Cu+2) transport via diffusion (extracellular to periplasm)
   Cu2+ [extracellular space] <-> Cu2+ [periplasm]
   Genes: WP_034746321.1

12. Copper (Cu+1) transport via diffusion (extracellular to periplasm)
   Cu+ [extracellular space] <-> Cu+ [periplasm]
   Genes: WP_034746321.1

13. L-cysteine transport via diffusion (extracellular to periplasm)
   L-Cysteine [extracellular space] <-> L-Cysteine [periplasm]

14. D-arabinose transport via diffusion (extracellular to periplasm)
   D Arabinose [extracellular space] <-> D Arabinose [periplasm]
   Genes: WP_034750003.1

15. Decanoate transport via diffusion (extracellular to periplasm)
   Decanoate (n-C10:0) [extracellular space] <-> Decanoate (n-C10:0) [periplasm]

16. Ethanol transport via diffusion (extracellular to periplasm)
   Ethanol [extracellular space] <-> Ethanol [periplasm]
   Genes: WP_034746321.1

17. Iron (II) transport via diffusion (extracellular to periplasm)
   Fe2+ [extracellular space] <-> Fe2+ [periplasm]
   Genes: WP_034746321.1

18. Iron (III) transport via diffusion (extracellular to periplasm)
   Fe3+ [extracellular space] <-> Fe3+ [periplasm]
   Genes: WP_034746321.1

19. Formate transport via diffusion (extracellular to periplasm)
   Formate [extracellular space] <-> Formate [periplasm]
   Genes: WP_034746321.1

20. D-glucuronat transport via diffusion (extracellular to periplasm)
   D-Glucuronate [extracellular space] <-> D-Glucuronate [periplasm]
   Genes: WP_034746321.1

21. L-glutamate transport via diffusion (extracellular to periplasm)
   L-Glutamate [extracellular space] <-> L-Glutamate [periplasm]

22. Glycerol transport via diffusion (extracellular to periplasm)
   Glycerol [extracellular space] <-> Glycerol [periplasm]
   Genes: WP_034746321.1

23. H2O transport via diffusion (extracellular to periplasm)
   H2O [extracellular space] <-> H2O [periplasm]
   Genes: WP_034746321.1 or WP_034750389.1 (can also be spontaneous)

24. Hydrogen transport via diffusion (extracellular to periplasm)
   H2 [extracellular space] <-> H2 [periplasm]
   Genes: WP_034746321.1

25. Mercury (Hg+2) transport via diffusion (extracellular to periplasm)
   Hg2+ [extracellular space] <-> Hg2+ [periplasm]

26. Proton transport via diffusion (extracellular to periplasm)
   H+ [extracellular space] <-> H+ [periplasm]
   Genes: WP_034746321.1

27. Hypoxanthine transport via diffusion (extracellular to periplasm)
   Hypoxanthine [extracellular space] <-> Hypoxanthine [periplasm]
   Genes: WP_034746321.1

28. Citrate transport via diffusion extracellular to periplasm
   Isocitrate [extracellular space] <-> Isocitrate [periplasm]

29. L-idonate transport via diffusion (extracellular to periplasm)
   L-Idonate [extracellular space] <-> L-Idonate [periplasm]

30. L-isoleucine transport via diffusion (extracellular to periplasm)
   L-Isoleucine [extracellular space] <-> L-Isoleucine [periplasm]
   Genes: WP_034746321.1

31. L-leucine transport via diffusion (extracellular to periplasm)
   L-Leucine [extracellular space] <-> L-Leucine [periplasm]
   Genes: WP_034746321.1

32. L-lysine transport via diffusion (extracellular to periplasm)
   L-Lysine [extracellular space] <-> L-Lysine [periplasm]
   Genes: WP_034746321.1

33. Methanol transport via diffusion (extracellular to periplasm)
   Methanol [extracellular space] <-> Methanol [periplasm]
   Genes: WP_034746321.1

34. Magnesium (Mg+2) transport via diffusion (extracellular to periplasm)
   Magnesium [extracellular space] <-> Magnesium [periplasm]
   Genes: WP_034746321.1

35. Molybdate transport via diffusion (extracellular to periplasm)
   Molybdate [extracellular space] <-> Molybdate [periplasm]
   Genes: WP_034746321.1

36. Methanesulfonate transport via diffusion (extracellular to periplasm)
   Methanesulfonate [extracellular space] <-> Methanesulfonate [periplasm]
   Genes: WP_034746321.1

37. Nitrious oxide transport via diffusion (extracellular to periplasm)
   Nitrous oxide [extracellular space] <-> Nitrous oxide [periplasm]

38. Sodium transport via diffusion (extracellular to periplasm)
   Sodium [extracellular space] <-> Sodium [periplasm]
   Genes: WP_034746321.1

39. Ammonia transport via diffusion (extracellular to periplasm)
   Ammonium [extracellular space] <-> Ammonium [periplasm]
   Genes: WP_034746321.1 (can also be spontaneous)

40. Nickel transport via diffusion (extracellular to periplasm)
   Nickel [extracellular space] <-> Nickel [periplasm]
   Genes: WP_034746321.1

41. Nitrite transport via diffusion (extracellular to periplasm)
   Nitrite [extracellular space] <-> Nitrite [periplasm]
   Genes: WP_034746321.1

42. Nitrate transport via diffusion (extracellular to periplasm)
   Nitrate [extracellular space] <-> Nitrate [periplasm]
   Genes: WP_034746321.1

43. Octanoate transport via diffusion (extracellular to periplasm)
   Octanoate (n-C8:0) [extracellular space] <-> Octanoate (n-C8:0) [periplasm]

44. Phosphate transport via diffusion (extracellular to periplasm)
   Phosphate [extracellular space] <-> Phosphate [periplasm]
   Genes: WP_034746321.1

45. Propanal transport via diffusion (extracellular to periplasm)
   Propanal [extracellular space] <-> Propanal [periplasm]

46. Propionate transport via diffusion
   Propionate (n-C3:0) [extracellular space] <-> Propionate (n-C3:0) [periplasm]
   Genes: WP_034746321.1

47. L-Prolinylglycine transport via diffusion (extracellular to periplasm)
   L-Prolinylglycine [extracellular space] <-> L-Prolinylglycine [periplasm]

48. Pyruvate transport via diffusion (extracellular to periplasm)
   Pyruvate [extracellular space] <-> Pyruvate [periplasm]
   Genes: WP_034746321.1

49. Ribose transport via diffusion (extracellular to periplasm)
   D-Ribose [extracellular space] <-> D-Ribose [periplasm]

50. Sulfate transport via diffusion (extracellular to periplasm)
   Sulfate [extracellular space] <-> Sulfate [periplasm]
   Genes: WP_034746321.1

51. Taurine transport via diffusion (extracellular to periplasm)
   Taurine [extracellular space] <-> Taurine [periplasm]
   Genes: WP_034746321.1

52. L-valine transport via diffusion (extracellular to periplasm)
   L-Valine [extracellular space] <-> L-Valine [periplasm]
   Genes: WP_034746321.1

53. D-xylose transport via diffusion (extracellular to periplasm)
   D-Xylose [extracellular space] <-> D-Xylose [periplasm]

54. L-xylulose transport via diffusion (extracellular to periplasm)
   L-Xylulose [extracellular space] <-> L-Xylulose [periplasm]

55. Zinc (Zn+2) transport via diffusion (extracellular to periplasm)
   Zinc [extracellular space] <-> Zinc [periplasm]
   Genes: WP_034746321.1

Genes: WP_034746321.1, WP_034750003.1, WP_034750389.1

Subsystem: Transport, Outer Membrane Porin